Novobiocin biosynthesis - Liberibacter crescens
KEGG pathway lcc00401
Organism: Liberibacter crescens (Prokaryotes > Bacteria > Alphaproteobacteria > Liberibacter)
Projected from a reference pathway through KEGG orthologs, so not all of it need apply to this organism.
Class: Metabolism > Biosynthesis of other secondary metabolites

Reactions:
L-Tyrosine <=> 3-(4-Hydroxyphenyl)pyruvate. L-Tyrosine + 2-Oxoglutarate <=> 3-(4-Hydroxyphenyl)pyruvate + L-Glutamate (R00734, EC 2.6.1.1, 2.6.1.9). Catalysed by aspartate aminotransferase: B488_11550; histidinol-phosphate aminotransferase: B488_11250.
Prephenate => 3-(4-Hydroxyphenyl)pyruvate. Prephenate + NAD+ <=> 3-(4-Hydroxyphenyl)pyruvate + CO2 + NADH + H+ (R01728, EC 1.3.1.12). Catalysed by cyclohexadieny/prephenate dehydrogenase: B488_11240.
